# RNA processing > RNA surveillance > exosome complex > associated co-factor activities > SUPERKILLER (SKI) regulation complex

Organism: Schrenkiella parvula
Source: MapMan bin assignment (PLAZA 5.0)

RNA processing > RNA surveillance > exosome complex > associated co-factor activities > SUPERKILLER (SKI) regulation complex > RNA helicase component SKI2 (1):
- Sp5g14780

RNA processing > RNA surveillance > exosome complex > associated co-factor activities > SUPERKILLER (SKI) regulation complex > component SKI3 (1):
Sp5g31790

RNA processing > RNA surveillance > exosome complex > associated co-factor activities > SUPERKILLER (SKI) regulation complex > component SKI8/VIP3 (1):
- Sp7g27640

RNA processing > RNA surveillance > exosome complex > associated co-factor activities > SUPERKILLER (SKI) regulation complex > associated EXO9 interaction GTPase (SKI7) (1):
- Sp6g32810

Identifier: 16.4.1.2.6
Parent bin: RNA processing > RNA surveillance > exosome complex > associated co-factor activities
Child terms with annotated genes: RNA processing > RNA surveillance > exosome complex > associated co-factor activities > SUPERKILLER (SKI) regulation complex > RNA helicase component SKI2 (1); RNA processing > RNA surveillance > exosome complex > associated co-factor activities > SUPERKILLER (SKI) regulation complex > component SKI3 (1); RNA processing > RNA surveillance > exosome complex > associated co-factor activities > SUPERKILLER (SKI) regulation complex > component SKI8/VIP3 (1); RNA processing > RNA surveillance > exosome complex > associated co-factor activities > SUPERKILLER (SKI) regulation complex > associated EXO9 interaction GTPase (SKI7) (1)
